Pathway: D-Amino acid metabolism - Thermosipho africanus
KEGG pathway taf00470
Organism: Thermosipho africanus (Prokaryotes > Bacteria > Thermotogota > Thermosipho)
Genes are placed on KEGG's reference pathway by orthology. The organism may not use every step.
Class: Metabolism > Metabolism of other amino acids

Reactions:
D-Ornithine <=> (2R,4S)-2,4-Diaminopentanoate (R02461, EC 5.4.3.5). Catalysed by D-ornithine 4,5-aminomutase subunit beta: THA_1164; D-ornithine 4,5-aminomutase subunit alpha: THA_1163.
(2R,4S)-2,4-Diaminopentanoate <=> 2-Amino-4-oxopentanoic acid. (2R,4S)-2,4-Diaminopentanoate + H2O + NAD+ <=> 2-Amino-4-oxopentanoic acid + Ammonia + NADH + H+ (R04200, EC 1.4.1.12, 1.4.1.26). Catalysed by 2,4-diaminopentanoate dehydrogenase: THA_1160.
(2R,4S)-2,4-Diaminopentanoate <=> 2-Amino-4-oxopentanoic acid. (2R,4S)-2,4-Diaminopentanoate + NADP+ + H2O <=> 2-Amino-4-oxopentanoic acid + NADPH + Ammonia + H+ (R04201, EC 1.4.1.12). Catalysed by 2,4-diaminopentanoate dehydrogenase: THA_1160.
L-Alanine <=> D-Alanine (R00401, EC 5.1.1.1). Catalysed by alanine racemase: THA_1306.
D-Alanine => D-Alanyl-D-alanine. ATP + 2 D-Alanine <=> ADP + Orthophosphate + D-Alanyl-D-alanine (R01150, EC 6.3.2.4). Catalysed by D-alanine-D-alanine ligase: THA_298, THA_792.
D-Glutamine => D-Glutamate. D-Glutamine + H2O <=> D-Glutamate + Ammonia (R01579, EC 3.5.1.2). Catalysed by phosphoribosylformylglycinamidine synthase subunit PurQ / glutaminase: purQ (THA_1472).
D-Glutamate => UDP-N-acetylmuramoyl-L-alanyl-D-glutamate. ATP + UDP-N-acetylmuramoyl-L-alanine + D-Glutamate <=> ADP + Orthophosphate + UDP-N-acetylmuramoyl-L-alanyl-D-glutamate (R02783, EC 6.3.2.9). Catalysed by UDP-N-acetylmuramoylalanine--D-glutamate ligase: murD (THA_468).
N-Acetyl-D-glutamate <=> N-Acetyl-L-glutamate (R13097, EC 5.1.1.25). Catalysed by L-Ala-D/L-Glu epimerase / N-acetyl-D-glutamate racemase: THA_1944.
L-Glutamate <=> D-Glutamate (R00260, EC 5.1.1.3). Catalysed by glutamate racemase: murI (THA_1517).
L-Ornithine <=> D-Ornithine (R00672, EC 5.1.1.12). Catalysed by ornithine racemase: THA_276.
D-Proline => 5-Aminopentanoate. 5-Aminopentanoate <=> D-Proline (R02825, EC 1.4.1.12). Catalysed by 2,4-diaminopentanoate dehydrogenase: THA_1160.
LL-2,6-Diaminoheptanedioate <=> meso-2,6-Diaminoheptanedioate (R02735, EC 5.1.1.7). Catalysed by diaminopimelate epimerase: dapF (THA_171).
meso-2,6-Diaminoheptanedioate => L-Lysine. meso-2,6-Diaminoheptanedioate <=> L-Lysine + CO2 (R00451, EC 4.1.1.20). Catalysed by diaminopimelate decarboxylase: lysA (THA_1325).
D-Lysine <=> (2R,5S)-2,5-Diaminohexanoate (R02852, EC 5.4.3.3). Catalysed by beta-lysine 5,6-aminomutase alpha subunit: THA_428; beta-lysine 5,6-aminomutase beta subunit: THA_429.
(2R,5S)-2,5-Diaminohexanoate => 2-Amino-5-oxohexanoate. (2R,5S)-2,5-Diaminohexanoate + H2O + NAD+ <=> 2-Amino-5-oxohexanoate + Ammonia + NADH + H+ (R04687, EC 1.4.1.12). Catalysed by 2,4-diaminopentanoate dehydrogenase: THA_1160.
(2R,5S)-2,5-Diaminohexanoate => 2-Amino-5-oxohexanoate. (2R,5S)-2,5-Diaminohexanoate + H2O + NADP+ <=> 2-Amino-5-oxohexanoate + Ammonia + NADPH + H+ (R04688, EC 1.4.1.12). Catalysed by 2,4-diaminopentanoate dehydrogenase: THA_1160.

Compounds on the reference map, across all species:
Pyruvate; L-Glutamate; 2-Oxoglutarate; Oxaloacetate; Glycine; L-Alanine; L-Lysine; L-Aspartate; L-Arginine; L-Glutamine; L-Serine; L-Methionine; L-Ornithine; L-Phenylalanine; Acetaldehyde; L-Cysteine; D-Alanine; Putrescine; L-Histidine; L-Proline; Phenylpyruvate; L-Threonine; D-Glutamate; D-Aspartate; 5-Aminopentanoate; 2,5-Dioxopentanoate; D-Ornithine; N-Acetyl-L-glutamate; LL-2,6-Diaminoheptanedioate; meso-2,6-Diaminoheptanedioate; UDP-N-acetylmuramoyl-L-alanyl-D-glutamate; D-Lysine; D-Serine; D-Proline; D-Arginine; D-Cysteine; D-Glutamine; D-Threonine; D-Methionine; D-Alanyl-D-alanine; 5-Amino-2-oxopentanoic acid; Hydroxyproline; 4-Methylthio-2-oxobutanoic acid; Bacitracin; Cadaverine; D-Lombricine; 5-Oxo-D-proline; D-Phenylalanine; N-Phospho-D-lombricine; 6-Amino-2-oxohexanoate; 2-Amino-4-oxopentanoic acid; cis-4-Hydroxy-D-proline; 1-Pyrroline-2-carboxylate; 5-Guanidino-2-oxopentanoate; 5-D-Glutamyl-D-glutamyl-peptide; (2R,4S)-2,4-Diaminopentanoate; O-D-Alanyl-poly(ribitol phosphate); 1-Pyrroline-4-hydroxy-2-carboxylate; D-Alanyl-alanyl-poly(glycerolphosphate); (2R,5S)-2,5-Diaminohexanoate; N-Acetyl-D-phenylalanine; 2-Amino-5-oxohexanoate; Linatine; 2-Oxo-4-hydroxy-5-aminovalerate; Pyrrole-2-carboxylate; D-Histidine; Staphylopine; (2S)-2-Amino-4-{[(1R)-1-carboxy-2-(1H-imidazol-4-yl)ethyl]amino}butanoate; N-Acetyl-D-glutamate

Related pathways:
Glycolysis / Gluconeogenesis; Citrate cycle (TCA cycle); Alanine, aspartate and glutamate metabolism; Glycine, serine and threonine metabolism; Cysteine and methionine metabolism; Lysine biosynthesis; Lysine degradation; Arginine and proline metabolism; Histidine metabolism; Phenylalanine metabolism; Peptidoglycan biosynthesis; Pyruvate metabolism
